IMP biosynthesis via salvage pathway in Ascosphaera apis ARSEF 7405

Class: Purine metabolism. Proteins placed by automatic annotation (unreviewed entries).

Other members. Genes: AAP_04976 (A0A167W4X6)
